A KEGG organism pathway
Organism: Rickettsia rickettsii Iowa (Prokaryotes > Bacteria > Alphaproteobacteria > Rickettsia)
The steps and any description are KEGG's general ones. This genome's genes are matched to them by orthology.

Reactions
- UDP-N-acetyl-alpha-D-glucosamine => UDP-N-acetyl-3-(1-carboxyvinyl)-D-glucosamine. Phosphoenolpyruvate + UDP-N-acetyl-alpha-D-glucosamine <=> UDP-N-acetyl-3-(1-carboxyvinyl)-D-glucosamine + Orthophosphate (R00660, EC 2.5.1.7). Catalysed by UDP-N-acetylglucosamine 1-carboxyvinyltransferase: RrIowa_1050.
- UDP-N-acetyl-3-(1-carboxyvinyl)-D-glucosamine => UDP-N-acetylmuramate. UDP-N-acetylmuramate + NAD+ <=> UDP-N-acetyl-3-(1-carboxyvinyl)-D-glucosamine + NADH + H+ (R03191, EC 1.3.1.98). Catalysed by UDP-N-acetylmuramate dehydrogenase: RrIowa_0402.
- UDP-N-acetylmuramate => UDP-N-acetylmuramoyl-L-alanine. ATP + UDP-N-acetylmuramate + L-Alanine <=> ADP + Orthophosphate + UDP-N-acetylmuramoyl-L-alanine (R03193, EC 6.3.2.8). Catalysed by UDP-N-acetylmuramate--alanine ligase: RrIowa_0401.
- UDP-N-acetylmuramoyl-L-alanine => UDP-N-acetylmuramoyl-L-alanyl-D-glutamate. ATP + UDP-N-acetylmuramoyl-L-alanine + D-Glutamate <=> ADP + Orthophosphate + UDP-N-acetylmuramoyl-L-alanyl-D-glutamate (R02783, EC 6.3.2.9). Catalysed by UDP-N-acetylmuramoylalanine--D-glutamate ligase: RrIowa_0666.
- UDP-N-acetylmuramoyl-L-alanyl-gamma-D-glutamyl-L-lysine + D-Alanyl-D-alanine => UDPMurNAc(oyl-L-Ala-D-gamma-Glu-L-Lys-D-Ala-D-Ala). ATP + UDP-N-acetylmuramoyl-L-alanyl-gamma-D-glutamyl-L-lysine + D-Alanyl-D-alanine <=> ADP + Orthophosphate + UDPMurNAc(oyl-L-Ala-D-gamma-Glu-L-Lys-D-Ala-D-Ala) (R04573, EC 6.3.2.10). Catalysed by UDP-N-acetylmuramoyl-tripeptide--D-alanyl-D-alanine ligase: RrIowa_1082.
- UDPMurNAc(oyl-L-Ala-D-gamma-Glu-L-Lys-D-Ala-D-Ala) + di-trans,poly-cis-Undecaprenyl phosphate => MurAc(oyl-L-Ala-D-gamma-Glu-L-Lys-D-Ala-D-Ala)-diphospho-undecaprenol. UDPMurNAc(oyl-L-Ala-D-gamma-Glu-L-Lys-D-Ala-D-Ala) + di-trans,poly-cis-Undecaprenyl phosphate <=> UMP + MurAc(oyl-L-Ala-D-gamma-Glu-L-Lys-D-Ala-D-Ala)-diphospho-undecaprenol (R05629, EC 2.7.8.13). Catalysed by phospho-N-acetylmuramoyl-pentapeptide-transferase: RrIowa_1081.
- MurAc(oyl-L-Ala-D-gamma-Glu-L-Lys-D-Ala-D-Ala)-diphospho-undecaprenol => Undecaprenyl-diphospho-N-acetylmuramoyl-(N-acetylglucosamine)-L-alanyl-gamma-D-glutamyl-L-lysyl-D-alanyl-D-alanine. MurAc(oyl-L-Ala-D-gamma-Glu-L-Lys-D-Ala-D-Ala)-diphospho-undecaprenol + UDP-N-acetyl-alpha-D-glucosamine <=> Undecaprenyl-diphospho-N-acetylmuramoyl-(N-acetylglucosamine)-L-alanyl-gamma-D-glutamyl-L-lysyl-D-alanyl-D-alanine + UDP (R05662, EC 2.4.1.227). Catalysed by UDP-N-acetylglucosamine--N-acetylmuramyl-(pentapeptide) pyrophosphoryl-undecaprenol N-acetylglucosamine transferase: RrIowa_0668.
- UDP-N-acetylmuramoyl-L-alanyl-D-glutamate => UDP-N-acetylmuramoyl-L-alanyl-gamma-D-glutamyl-meso-2,6-diaminopimelate. ATP + UDP-N-acetylmuramoyl-L-alanyl-D-glutamate + meso-2,6-Diaminoheptanedioate <=> ADP + Orthophosphate + UDP-N-acetylmuramoyl-L-alanyl-gamma-D-glutamyl-meso-2,6-diaminopimelate (R02788, EC 6.3.2.13). Catalysed by UDP-N-acetylmuramoyl-L-alanyl-D-glutamate--2,6-diaminopimelate ligase: RrIowa_1084.
- UDP-N-acetylmuramoyl-L-alanyl-gamma-D-glutamyl-meso-2,6-diaminopimelate + D-Alanyl-D-alanine => UDP-N-acetylmuramoyl-L-alanyl-D-glutamyl-6-carboxy-L-lysyl-D-alanyl-D-alanine. ATP + UDP-N-acetylmuramoyl-L-alanyl-gamma-D-glutamyl-meso-2,6-diaminopimelate + D-Alanyl-D-alanine <=> ADP + Orthophosphate + UDP-N-acetylmuramoyl-L-alanyl-D-glutamyl-6-carboxy-L-lysyl-D-alanyl-D-alanine (R04617, EC 6.3.2.10). Catalysed by UDP-N-acetylmuramoyl-tripeptide--D-alanyl-D-alanine ligase: RrIowa_1082.
- UDP-N-acetylmuramoyl-L-alanyl-D-glutamyl-6-carboxy-L-lysyl-D-alanyl-D-alanine + di-trans,poly-cis-Undecaprenyl phosphate => Undecaprenyl-diphospho-N-acetylmuramoyl-L-alanyl-D-glutamyl-meso-2,6-diaminopimeloyl-D-alanyl-D-alanine. UDP-N-acetylmuramoyl-L-alanyl-D-glutamyl-6-carboxy-L-lysyl-D-alanyl-D-alanine + di-trans,poly-cis-Undecaprenyl phosphate <=> UMP + Undecaprenyl-diphospho-N-acetylmuramoyl-L-alanyl-D-glutamyl-meso-2,6-diaminopimeloyl-D-alanyl-D-alanine (R05630, EC 2.7.8.13). Catalysed by phospho-N-acetylmuramoyl-pentapeptide-transferase: RrIowa_1081.
- Undecaprenyl-diphospho-N-acetylmuramoyl-L-alanyl-D-glutamyl-meso-2,6-diaminopimeloyl-D-alanyl-D-alanine => Undecaprenyl-diphospho-N-acetylmuramoyl-(N-acetylglucosamine)-L-alanyl-D-glutamyl-meso-2,6-diaminopimeloyl-D-alanyl-D-alanine. Undecaprenyl-diphospho-N-acetylmuramoyl-L-alanyl-D-glutamyl-meso-2,6-diaminopimeloyl-D-alanyl-D-alanine + UDP-N-acetyl-alpha-D-glucosamine <=> Undecaprenyl-diphospho-N-acetylmuramoyl-(N-acetylglucosamine)-L-alanyl-D-glutamyl-meso-2,6-diaminopimeloyl-D-alanyl-D-alanine + UDP (R05032, EC 2.4.1.227). Catalysed by UDP-N-acetylglucosamine--N-acetylmuramyl-(pentapeptide) pyrophosphoryl-undecaprenol N-acetylglucosamine transferase: RrIowa_0668.
- UDP-N-acetyl-3-(1-carboxyvinyl)-D-glucosamine => UDP-N-acetylmuramate. UDP-N-acetylmuramate + NADP+ <=> UDP-N-acetyl-3-(1-carboxyvinyl)-D-glucosamine + NADPH + H+ (R03192, EC 1.3.1.98). Catalysed by UDP-N-acetylmuramate dehydrogenase: RrIowa_0402.
- D-Alanine <=> D-Alanyl-D-alanine. ATP + 2 D-Alanine <=> ADP + Orthophosphate + D-Alanyl-D-alanine (R01150, EC 6.3.2.4). Catalysed by D-alanine-D-alanine ligase: RrIowa_0403.
- trans,trans-Farnesyl diphosphate => di-trans,poly-cis-Undecaprenyl diphosphate. trans,trans-Farnesyl diphosphate + 8 Isopentenyl diphosphate <=> di-trans,poly-cis-Undecaprenyl diphosphate + 8 Diphosphate (R06447, EC 2.5.1.31). Catalysed by undecaprenyl diphosphate synthase: RrIowa_0705.

Other genes on the map
- RrIowa_1455: multimodular transpeptidase-transglycosylase PBP 1A [K05366; EC 2.4.99.28, 3.4.16.4]
- RrIowa_1014: cell elongation specific D,D-transpeptidase [K05515; EC 3.4.16.4]
- ftsI (RrIowa_1017): division specific D,D-transpeptidase [K03587; EC 3.4.16.4]
- RrIowa_0641: D-alanyl-D-alanine serine-type carboxypeptidase [K07258; EC 3.4.16.4]

The pathway described above: Peptidoglycan biosynthesis - Rickettsia rickettsii Iowa
KEGG pathway rrj00550
Class: Metabolism > Glycan biosynthesis and metabolism
